A KEGG organism pathway
Organism: Spirosoma pollinicola (Prokaryotes > Bacteria > Bacteroidota > Spirosoma)
Projected from a reference pathway through KEGG orthologs, so not all of it need apply to this organism.

Reaction sequence 1:
1. L-Glutamate => L-Glutamyl-tRNA(Glu). tRNA(Glu) + L-Glutamate + ATP <=> L-Glutamyl-tRNA(Glu) + Diphosphate + AMP (R05578, EC 6.1.1.17). Catalysed by glutamyl-tRNA synthetase: CWM47_26560.
2. L-Glutamyl-tRNA(Glu) => (S)-4-Amino-5-oxopentanoate. L-Glutamyl-tRNA(Glu) + NADPH + H+ <=> (S)-4-Amino-5-oxopentanoate + tRNA(Glu) + NADP+ (R04109, EC 1.2.1.70). Catalysed by glutamyl-tRNA reductase: CWM47_22520.
3. (S)-4-Amino-5-oxopentanoate => 5-Aminolevulinate. 5-Aminolevulinate <=> (S)-4-Amino-5-oxopentanoate (R02272, EC 5.4.3.8). Catalysed by glutamate-1-semialdehyde 2,1-aminomutase: hemL (CWM47_14530).
4. 5-Aminolevulinate => Porphobilinogen. 2 5-Aminolevulinate <=> Porphobilinogen + 2 H2O (R00036, EC 4.2.1.24). Catalysed by porphobilinogen synthase: CWM47_33630.
5. Porphobilinogen => Hydroxymethylbilane. 4 Porphobilinogen + H2O <=> Hydroxymethylbilane + 4 Ammonia (R00084, EC 2.5.1.61). Catalysed by hydroxymethylbilane synthase: CWM47_25985.
6. Hydroxymethylbilane => Uroporphyrinogen III. Hydroxymethylbilane <=> Uroporphyrinogen III + H2O (R03165, EC 4.2.1.75). Catalysed by uroporphyrinogen-III synthase: CWM47_06460.
7. Uroporphyrinogen III => Coproporphyrinogen III. Uroporphyrinogen III <=> Coproporphyrinogen III + 4 CO2 (R03197, EC 4.1.1.37). Catalysed by uroporphyrinogen decarboxylase: hemE (CWM47_24280).
8. Coproporphyrinogen III => Protoporphyrinogen IX. Coproporphyrinogen III + Oxygen <=> Protoporphyrinogen IX + 2 CO2 + 2 H2O (R03220, EC 1.3.3.3). Catalysed by coproporphyrinogen III oxidase: CWM47_08160. Alternatively: Coproporphyrinogen III + 2 S-Adenosyl-L-methionine <=> Protoporphyrinogen IX + 2 CO2 + 2 L-Methionine + 2 5'-Deoxyadenosine (R06895, EC 1.3.98.3). Catalysed by oxygen-independent coproporphyrinogen III oxidase: hemN (CWM47_21870).
9. Protoporphyrinogen IX => Protoporphyrin. Protoporphyrinogen IX + 3 Acceptor <=> Protoporphyrin + 3 Reduced acceptor (R12605, EC 1.3.99.-). Catalysed by protoporphyrinogen IX oxidase: CWM47_28870.
10. Protoporphyrin => Heme. Protoporphyrin + Fe2+ <=> Heme + 2 H+ (R00310, EC 4.98.1.1). Catalysed by protoporphyrin/coproporphyrin ferrochelatase: CWM47_02360.

Reaction sequence 2 (genes listed for only part of it):
1. L-Glutamyl-tRNA(Glu) => (S)-4-Amino-5-oxopentanoate. Reaction R04109 (CWM47_22520), as in step 2 of reaction sequence 1.
2. (S)-4-Amino-5-oxopentanoate => 5-Aminolevulinate. Reaction R02272 (hemL), as in step 3 of reaction sequence 1.
3. 5-Aminolevulinate => Porphobilinogen. Reaction R00036 (CWM47_33630), as in step 4 of reaction sequence 1.
4. Porphobilinogen => Hydroxymethylbilane. Reaction R00084 (CWM47_25985), as in step 5 of reaction sequence 1.
5. Hydroxymethylbilane => Uroporphyrinogen III. Reaction R03165 (CWM47_06460), as in step 6 of reaction sequence 1.
6. Uroporphyrinogen III => Precorrin 2. 2 S-Adenosyl-L-methionine + Uroporphyrinogen III <=> 2 S-Adenosyl-L-homocysteine + Precorrin 2 (R03194, EC 2.1.1.107). Catalysed by uroporphyrin-III C-methyltransferase: cobA (CWM47_11030), cobA (CWM47_14665).
7. Precorrin 2 => Sirohydrochlorin. Precorrin 2 + NAD+ <=> Sirohydrochlorin + NADH + H+ (R03947, EC 1.3.1.76). Catalysed by precorrin-2 dehydrogenase: CWM47_09020.
8. Sirohydrochlorin => Siroheme. Reaction R02864. No gene is listed for this step.

Further reactions:
- Cob(II)yrinate a,c diamide => Adenosyl cobyrinate a,c diamide. 2 ATP + 2 Cob(II)yrinate a,c diamide + [Reduced NADPH---hemoprotein reductase] <=> 2 Triphosphate + 2 Adenosyl cobyrinate a,c diamide + [Oxidized NADPH---hemoprotein reductase] (R12184, EC 2.5.1.17). Catalysed by cob(I)alamin adenosyltransferase: CWM47_29830.
- Coproporphyrin III => Fe-coproporphyrin III. Fe-coproporphyrin III + 2 H+ <=> Coproporphyrin III + Fe2+ (R11329, EC 4.99.1.9). Catalysed by protoporphyrin/coproporphyrin ferrochelatase: CWM47_02360.
- Cob(I)yrinate a,c diamide => Adenosyl cobyrinate a,c diamide. Cob(I)yrinate a,c diamide + ATP <=> Adenosyl cobyrinate a,c diamide + Triphosphate (R05220, EC 2.5.1.17). Catalysed by cob(I)alamin adenosyltransferase: CWM47_29830.
- Uroporphyrinogen I => Coproporphyrinogen I. Uroporphyrinogen I <=> Coproporphyrinogen I + 4 CO2 (R04972, EC 4.1.1.37). Catalysed by uroporphyrinogen decarboxylase: hemE.
- Protoporphyrin => Magnesium protoporphyrin. ATP + Protoporphyrin + Magnesium cation + H2O <=> ADP + Orthophosphate + Magnesium protoporphyrin + 2 H+ (R03877, EC 6.6.1.1). Catalysed by magnesium chelatase subunit I: CWM47_12520.
- Bilirubin beta-diglucuronide => D-Urobilinogen. Bilirubin beta-diglucuronide + 2 H2O + 3 Reduced acceptor <=> D-Urobilinogen + 2 D-Glucuronate + 3 Acceptor (R04979, EC 3.2.1.31). Catalysed by beta-glucuronidase: CWM47_10620.
- Heme => Heme O. Heme + H2O + trans,trans-Farnesyl diphosphate <=> Heme O + Diphosphate (R07411, EC 2.5.1.141). Catalysed by heme o synthase: cyoE (CWM47_15320).
- Cob(I)alamin => Cobamide coenzyme. ATP + Cob(I)alamin <=> Triphosphate + Cobamide coenzyme (R01492, EC 2.5.1.17). Catalysed by cob(I)alamin adenosyltransferase: CWM47_29830.
- Cobinamide => Adenosyl cobinamide. ATP + Cobinamide <=> Triphosphate + Adenosyl cobinamide (R07268, EC 2.5.1.17). Catalysed by cob(I)alamin adenosyltransferase: CWM47_29830.

Other genes on the map:
- CWM47_15315: heme

The pathway described above: Porphyrin metabolism - Spirosoma pollinicola
KEGG pathway spir00860
Class: Metabolism > Metabolism of cofactors and vitamins

Porphyrins are a group of chemical compounds with the backbone ring structure consisting of four linked pyrrole units. Metal complexes of porphyrins, as well as those of corrinoids with the one-carbon shorter ring structure, play important biological roles. They include iron-containing heme, magnesium-containing chlorophyll, nickel-containing coenzyme F430 and cobalt-containing cobamide (such as vitamin B12 coenzyme) as shown in this map.

Modules complete in this genome:
- Heme biosynthesis, plants and bacteria, glutamate => heme (M00121)
